Organism: Solanum tuberosum
Source: MapMan bin assignment (Mercator4 v7, UniTato)

Genes assigned to this bin (3):
- Soltu.DM.11G019230
- Soltu.DM.06G030010
- Soltu.DM.11G021180

MapMan bin: 14 > 6 > 1 > 1
Identifier: 14.6.1.1
Parent bin: RNA biosynthesis > transcriptional co-regulation > bridging activity of transcription factor to chromatin remodeling
